Pathway: Cyanoamino acid metabolism - Malania oleifera
KEGG pathway mof00460
Organism: Malania oleifera (Eukaryotes > Plants > Eudicots > Ximeniaceae)
Genes are placed on KEGG's reference pathway by orthology. The organism may not use every step.
Class: Metabolism > Metabolism of other amino acids

Reactions
  L-Tyrosine => N-Hydroxy-L-tyrosine. L-Tyrosine + Oxygen + [Reduced NADPH---hemoprotein reductase] <=> N-Hydroxy-L-tyrosine + [Oxidized NADPH---hemoprotein reductase] + H2O (R00730, EC 1.14.14.36). Catalysed by tyrosine N-monooxygenase: 131159634, 131159913, 131160740, 131160782, 131160786.
  N-Hydroxy-L-tyrosine => N,N-Dihydroxy-L-tyrosine. N-Hydroxy-L-tyrosine + Oxygen + [Reduced NADPH---hemoprotein reductase] <=> N,N-Dihydroxy-L-tyrosine + [Oxidized NADPH---hemoprotein reductase] + H2O (R04460, EC 1.14.14.36). Catalysed by tyrosine N-monooxygenase: 131159634, 131159913, 131160740, 131160782, 131160786.
  N,N-Dihydroxy-L-tyrosine => (E)-4-Hydroxyphenylacetaldoxime. N,N-Dihydroxy-L-tyrosine <=> (E)-4-Hydroxyphenylacetaldehyde oxime + CO2 + H2O (R07190, EC 1.14.14.36). Catalysed by tyrosine N-monooxygenase: 131159634, 131159913, 131160740, 131160782, 131160786.
  Formamide => Ammonia. Formamide + H2O <=> Formate + Ammonia (R00524, EC 3.5.1.49). Catalysed by formamidase: 131152439, 131152443.
  Hydrogen cyanide + L-Cysteine => 3-Cyano-L-alanine. L-Cysteine + Hydrogen cyanide <=> Hydrogen sulfide + 3-Cyano-L-alanine (R03524, EC 4.4.1.9). Catalysed by L-3-cyanoalanine synthase/ cysteine synthase: 131166866.
  3-Cyano-L-alanine => L-Aspartate. 3-Cyano-L-alanine + 2 H2O <=> L-Aspartate + Ammonia (R00486, EC 3.5.5.4). Catalysed by beta-cyano-L-alanine hydratase/nitrilase: 131149826.
  L-Asparagine => L-Aspartate. L-Asparagine + H2O <=> L-Aspartate + Ammonia (R00485, EC 3.5.1.1). Catalysed by L-asparaginase / beta-aspartyl-peptidase: 131146163, 131162077.
  3-Cyano-L-alanine => L-Asparagine. L-Asparagine <=> 3-Cyano-L-alanine + H2O (R01267, EC 3.5.5.4, 4.2.1.65). Catalysed by beta-cyano-L-alanine hydratase/nitrilase: 131149826.
  3-Cyano-L-alanine => gamma-Glutamyl-beta-cyanoalanine. 3-Cyano-L-alanine + L-Glutamate <=> gamma-Glutamyl-beta-cyanoalanine + H2O (R03970, EC 2.3.2.2). Catalysed by gamma-glutamyltranspeptidase / glutathione hydrolase / leukotriene-C4 hydrolase: 131157475, 131159907, 131160504.
  3-Aminopropiononitrile => gamma-Glutamyl-beta-aminopropiononitrile. 3-Aminopropiononitrile + L-Glutamate <=> gamma-Glutamyl-beta-aminopropiononitrile + H2O (R03971, EC 2.3.2.2). Catalysed by gamma-glutamyltranspeptidase / glutathione hydrolase / leukotriene-C4 hydrolase: 131157475, 131159907, 131160504.
  Dhurrin => (S)-4-Hydroxymandelonitrile. Dhurrin + H2O <=> (S)-4-Hydroxymandelonitrile + beta-D-Glucose (R10035, EC 3.2.1.21). Catalysed by beta-glucosidase: 131144037, 131144038, 131144324, 131152739, 131155700, 131159242, 131159245, 131159246, 131159247, 131159248, 131159249, 131161374, 131167507, 131167510, 131167512; beta-glucosidase: 131147716, 131149786, 131149787, 131151936, 131166298, 131166577; beta-glucosidase: 131150735, 131160182, 131164849.
  Glycine <=> L-Serine. 5,10-Methylenetetrahydrofolate + Glycine + H2O <=> Tetrahydrofolate + L-Serine (R00945, EC 2.1.2.1). Catalysed by glycine hydroxymethyltransferase: 131151895, 131154030, 131161634, 131164002, 131165584.
  Mandelonitrile => Hydrogen cyanide. Mandelonitrile <=> Hydrogen cyanide + Benzaldehyde (R01767, EC 4.1.2.10). Catalysed by (R)-mandelonitrile lyase: 131157848; (R)-mandelonitrile lyase: 131159594, 131159597, 131159600.
  Prunasin => Mandelonitrile. Prunasin + H2O <=> Mandelonitrile + D-Glucose (R02558, EC 3.2.1.21). Catalysed by beta-glucosidase: 131144037, 131144038, 131144324, 131152739, 131155700, 131159242, 131159245, 131159246, 131159247, 131159248, 131159249, 131161374, 131167507, 131167510, 131167512; beta-glucosidase: 131147716, 131149786, 131149787, 131151936, 131166298, 131166577; beta-glucosidase: 131150735, 131160182, 131164849.
  Amygdalin => Prunasin. Prunasin + D-Glucose <=> Amygdalin + H2O (R02985, EC 3.2.1.21). Catalysed by beta-glucosidase: 131144037, 131144038, 131144324, 131152739, 131155700, 131159242, 131159245, 131159246, 131159247, 131159248, 131159249, 131161374, 131167507, 131167510, 131167512; beta-glucosidase: 131147716, 131149786, 131149787, 131151936, 131166298, 131166577; beta-glucosidase: 131150735, 131160182, 131164849.
  Lotaustralin => (2R)-2-Hydroxy-2-methylbutanenitrile. Lotaustralin + H2O <=> (2R)-2-Hydroxy-2-methylbutanenitrile + beta-D-Glucose (R10039, EC 3.2.1.21). Catalysed by beta-glucosidase: 131144037, 131144038, 131144324, 131152739, 131155700, 131159242, 131159245, 131159246, 131159247, 131159248, 131159249, 131161374, 131167507, 131167510, 131167512; beta-glucosidase: 131147716, 131149786, 131149787, 131151936, 131166298, 131166577; beta-glucosidase: 131150735, 131160182, 131164849.
  Acetone cyanohydrin => Hydrogen cyanide. Acetone cyanohydrin <=> Hydrogen cyanide + Acetone (R01553, EC 4.1.2.47). Catalysed by (S)-hydroxynitrile lyase: 131160111.
  Linamarin => Acetone cyanohydrin. Linamarin + H2O <=> Acetone cyanohydrin + beta-D-Glucose (R10040, EC 3.2.1.21). Catalysed by beta-glucosidase: 131144037, 131144038, 131144324, 131152739, 131155700, 131159242, 131159245, 131159246, 131159247, 131159248, 131159249, 131161374, 131167507, 131167510, 131167512; beta-glucosidase: 131147716, 131149786, 131149787, 131151936, 131166298, 131166577; beta-glucosidase: 131150735, 131160182, 131164849.
